Solute transport > carrier-mediated transport > CDF superfamily > CaCA family > magnesium cation:proton antiporter (MHX)
Brassica napus, MapMan bin assignment (PLAZA 5.0)

Identifier: 24.2.9.1.3
Parent bin: Solute transport > carrier-mediated transport > CDF superfamily > CaCA family

Genes assigned to this bin (2):
- A05p00330
- C04p00250
